Organism: Aegilops umbellulata

Inferred computationally, by protein orthology, from the curated rice pathway; names of forms and residue numbers follow that pathway's proteins.

Steps (the source gives no order):

(1) eriodictyol+O2+alpha-ketoglutarate->dihydroquercetin+CO2+succinate
Reaction: eriodictyol + O2 + 2OG -> dihydroquercetin + CO2 + SUCCA
Location: cytosol
Catalyst: AeUmb.TA1851.r1.2UG0034800, flavanone 3-dioxygenase activity (EC 1.14.11.9)
Where:
  2OG = 2-oxoglutarate(2-)
  dihydroquercetin = (+)-taxifolin
  SUCCA = succinate(2-)

(2) dihydrokaempferol + NADPH + H+ + O2 -> dihydroquercetin + NADP+ + H2O
Reaction: dihydrokaempferol + NADPH + H+ + O2 -> dihydroquercetin + NADP+ + H2O
Location: cytosol
Catalyst: flavonoid-3-hydroxylase, flavonoid 3'-monooxygenase activity (EC 1.14.14.82)
Where:
  flavonoid-3-hydroxylase = any of Homologues of flavonoid-3-hydroxylase (LOC_OS10G16974.1), AeUmb.TA1851.r1.6UG0050270
  Homologues of flavonoid-3-hydroxylase (LOC_OS10G16974.1) = any of AeUmb.TA1851.r1.6UG0028360, AeUmb.TA1851.r1.7UG0021180

Participating genes (4): AeUmb.TA1851.r1.2UG0034800, AeUmb.TA1851.r1.6UG0028360, AeUmb.TA1851.r1.6UG0050270, AeUmb.TA1851.r1.7UG0021180

Pathway: Leucodelphinidin biosynthesis
Plant Reactome R-AUM-1119322; GO: obsolete leucoanthocyanidin biosynthetic process (GO:0051557)

Part of: Secondary metabolism